Wighteone and luteone biosynthesis

Organism: Asparagus officinalis
Source: Plant Reactome R-AOF-1119472; GO: flavonoid phytoalexin biosynthetic process (GO:0009716)

Inferred computationally, by protein orthology, from the curated rice pathway; names of forms and residue numbers follow that pathway's proteins.

Parent pathway: Secondary metabolism

Steps, following the curated links (steps without a link are placed after those that make their inputs):

Step 1: genistein+dimethylallyl-PP->lupiwighteone+diphosphate
Reaction: genistein + DMAPP => lupiwighteone + PPi
Takes place in: cytosol
Where:
  DMAPP = prenyl diphosphate
Followed by: step 2, step 3

Step 2: genistein+dimethylallyl-PP->isowighteone+diphosphate
Reaction: genistein + DMAPP => isowighteone + PPi
Takes place in: cytosol
Followed by: step 3

Step 3: genistein+dimethylallyl-PP->wighteone+diphosphate
Reaction: genistein + DMAPP => wighteone + PPi
Takes place in: cytosol

Step 4: 2'-hydroxygenistein+dimethylallyl-PP->luteone+diphosphate
Reaction: 2'-hydroxygenistein + DMAPP => luteone + PPi
Takes place in: cytosol

Step 5: 2'-hydroxygenistein+dimethylallyl-PP->phaseoluteone+diphosphate
Reaction: 2'-hydroxygenistein + DMAPP => phaseoluteone + PPi
Takes place in: cytosol